Pathway: Teichoic acid biosynthesis - Bombiscardovia nodaiensis
KEGG pathway bnk00552
Organism: Bombiscardovia nodaiensis (Prokaryotes > Bacteria > Actinomycetota > Bombiscardovia)
The steps and any description are KEGG's general ones. This genome's genes are matched to them by orthology.
Only part of this genome's gene assignments is listed here.
Class: Metabolism > Glycan biosynthesis and metabolism

[Reactions]
di-trans,poly-cis-Undecaprenyl diphosphate => di-trans,poly-cis-Undecaprenyl phosphate. di-trans,poly-cis-Undecaprenyl diphosphate + H2O <=> di-trans,poly-cis-Undecaprenyl phosphate + Orthophosphate (R05627, EC 3.6.1.27). Catalysed by undecaprenyl-diphosphatase: uppP (KIM372_09620).
UDP-N-acetyl-D-glucosamine + di-trans,poly-cis-Undecaprenyl phosphate => N-Acetyl-alpha-D-glucosaminyl-diphospho-ditrans,octacis-undecaprenol. UDP-N-acetyl-D-glucosamine + di-trans,poly-cis-Undecaprenyl phosphate <=> N-Acetyl-alpha-D-glucosaminyl-diphospho-ditrans,octacis-undecaprenol + UMP (R12859, EC 2.7.8.33). Catalysed by UDP-GlcNAc:undecaprenyl-phosphate/decaprenyl-phosphate GlcNAc-1-phosphate transferase: rfe (KIM372_05450).
